Zeatin biosynthesis in Pantoea vagans (strain C9-1)
Subsystem of Path2Models BMID000000141043, a genome-scale metabolic model of Pantoea vagans (strain C9-1). It holds 1 reaction and 1 gene.
The model assigns no subsystems; reactions are grouped by the KEGG pathway of their KEGG reaction, so a group may be only a fragment of its pathway. Arrows are two-way because the pipeline did not curate directions.

1. delta2-isopentenyl-diphosphate:tRNA isopentenyltransferase (MNXR59223_i), EC 2.5.1.75, 2.5.1.8
   Dimethylallyl diphosphate + polynucleotide ⇌ diphosphate(3-) + tRNA containing 6-isopentenyladenosine  (intracellular)
   Genes: Pvag_2793
   KEGG R01122